Organism: Runella aurantiaca. Proteins placed by automatic annotation (unreviewed entries).

Sub-pathway: D-alanine from L-alanine
Step 1 of 1: alanine racemase (EC 5.1.1.1). Genes: DVG78_10995 (A0A369IH07)
  L-alanine = D-alanine [RHEA:20249]

Pathway: D-alanine biosynthesis (amino-acid biosynthesis) in Runella aurantiaca.
